A KEGG organism pathway
Organism: Neisseria animalis (Prokaryotes > Bacteria > Betaproteobacteria > Neisseria)
Derived from the reference map by orthology, which does not show that the pathway is active here.

[Reaction sequence 1]
1. Phosphoenolpyruvate + D-Erythrose 4-phosphate => 2-Dehydro-3-deoxy-D-arabino-heptonate 7-phosphate. Phosphoenolpyruvate + D-Erythrose 4-phosphate + H2O <=> 2-Dehydro-3-deoxy-D-arabino-heptonate 7-phosphate + Orthophosphate (R01826, EC 2.5.1.54). Catalysed by 3-deoxy-7-phosphoheptulonate synthase: D0T90_03375; 3-deoxy-7-phosphoheptulonate synthase: D0T90_03270.
2. 2-Dehydro-3-deoxy-D-arabino-heptonate 7-phosphate => 3-Dehydroquinate. 2-Dehydro-3-deoxy-D-arabino-heptonate 7-phosphate <=> 3-Dehydroquinate + Orthophosphate (R03083, EC 4.2.3.4). Catalysed by 3-dehydroquinate synthase: D0T90_07005.
3. 3-Dehydroquinate <=> 3-Dehydroshikimate. 3-Dehydroquinate <=> 3-Dehydroshikimate + H2O (R03084, EC 4.2.1.10). Catalysed by 3-dehydroquinate dehydratase I: D0T90_00015.
4. 3-Dehydroshikimate <=> Shikimate. Shikimate + NADP+ <=> 3-Dehydroshikimate + NADPH + H+ (R02413, EC 1.1.1.25). Catalysed by shikimate dehydrogenase: D0T90_03365.
5. Shikimate => Shikimate 3-phosphate. ATP + Shikimate <=> ADP + Shikimate 3-phosphate (R02412, EC 2.7.1.71). Catalysed by shikimate kinase: D0T90_07010.
6. Shikimate 3-phosphate <=> 5-O-(1-Carboxyvinyl)-3-phosphoshikimate. Phosphoenolpyruvate + Shikimate 3-phosphate <=> Orthophosphate + 5-O-(1-Carboxyvinyl)-3-phosphoshikimate (R03460, EC 2.5.1.19). Catalysed by 3-phosphoshikimate 1-carboxyvinyltransferase: aroA (D0T90_00890).
7. 5-O-(1-Carboxyvinyl)-3-phosphoshikimate => Chorismate. 5-O-(1-Carboxyvinyl)-3-phosphoshikimate <=> Chorismate + Orthophosphate (R01714, EC 4.2.3.5). Catalysed by chorismate synthase: D0T90_06915.

[Reaction sequence 2]
1. Chorismate => Anthranilate. Chorismate + Ammonia <=> Anthranilate + Pyruvate + H2O (R00985, EC 4.1.3.27). Catalysed by anthranilate synthase component I: D0T90_09555; anthranilate synthase component II: D0T90_00410. Alternatively: Chorismate + L-Glutamine <=> Anthranilate + Pyruvate + L-Glutamate (R00986, EC 4.1.3.27). Catalysed by anthranilate synthase component I: D0T90_09555; anthranilate synthase component II: D0T90_00410.
2. Anthranilate <=> N-(5-Phospho-D-ribosyl)anthranilate. N-(5-Phospho-D-ribosyl)anthranilate + Diphosphate <=> Anthranilate + 5-Phospho-alpha-D-ribose 1-diphosphate (R01073, EC 2.4.2.18). Catalysed by anthranilate phosphoribosyltransferase: trpD (D0T90_00405).
3. N-(5-Phospho-D-ribosyl)anthranilate <=> 1-(2-Carboxyphenylamino)-1-deoxy-D-ribulose 5-phosphate (R03509, EC 5.3.1.24). Catalysed by phosphoribosylanthranilate isomerase: D0T90_07275.
4. 1-(2-Carboxyphenylamino)-1-deoxy-D-ribulose 5-phosphate <=> Indoleglycerol phosphate. 1-(2-Carboxyphenylamino)-1-deoxy-D-ribulose 5-phosphate <=> Indoleglycerol phosphate + CO2 + H2O (R03508, EC 4.1.1.48). Catalysed by indole-3-glycerol phosphate synthase: trpC (D0T90_05815).
5. Indoleglycerol phosphate <=> L-Tryptophan. L-Serine + Indoleglycerol phosphate <=> L-Tryptophan + D-Glyceraldehyde 3-phosphate + H2O (R02722, EC 4.2.1.20). Catalysed by tryptophan synthase alpha chain: D0T90_07985; tryptophan synthase beta chain: trpB (D0T90_08055).

[Reaction sequence 3]
1. Chorismate <=> Prephenate (R01715, EC 5.4.99.5). Catalysed by chorismate mutase / prephenate dehydratase: D0T90_01395.
2. Prephenate => Phenylpyruvate. Prephenate <=> Phenylpyruvate + H2O + CO2 (R01373, EC 4.2.1.51). Catalysed by chorismate mutase / prephenate dehydratase: D0T90_01395.
3. Phenylpyruvate <=> L-Phenylalanine. L-Phenylalanine + 2-Oxoglutarate <=> Phenylpyruvate + L-Glutamate (R00694, EC 2.6.1.1, 2.6.1.57, 2.6.1.9). Catalysed by aspartate aminotransferase: D0T90_00195; histidinol-phosphate aminotransferase: D0T90_08325; aromatic-amino-acid transaminase: D0T90_08110.

[Reaction sequence 4]
1. Chorismate <=> Prephenate. Reaction R01715 (D0T90_01395), as in step 1 of reaction sequence 3.
2. Prephenate <=> 3-(4-Hydroxyphenyl)pyruvate. Prephenate + NAD+ <=> 3-(4-Hydroxyphenyl)pyruvate + CO2 + NADH + H+ (R01728, EC 1.3.1.12). Catalysed by prephenate dehydrogenase: D0T90_02895.
3. 3-(4-Hydroxyphenyl)pyruvate <=> L-Tyrosine. L-Tyrosine + 2-Oxoglutarate <=> 3-(4-Hydroxyphenyl)pyruvate + L-Glutamate (R00734, EC 2.6.1.1, 2.6.1.57, 2.6.1.9). Catalysed by aspartate aminotransferase: D0T90_00195; histidinol-phosphate aminotransferase: D0T90_08325; aromatic-amino-acid transaminase: D0T90_08110.

[Further reactions]
* Prephenate => L-Arogenate. Oxaloacetate + L-Arogenate <=> L-Aspartate + Prephenate (R01731, EC 2.6.1.57). Catalysed by aromatic-amino-acid transaminase: D0T90_08110.
* L-Arogenate => L-Phenylalanine. L-Arogenate <=> L-Phenylalanine + H2O + CO2 (R00691, EC 4.2.1.51). Catalysed by chorismate mutase / prephenate dehydratase: D0T90_01395.
* Indoleglycerol phosphate <=> Indole. Indoleglycerol phosphate <=> Indole + D-Glyceraldehyde 3-phosphate (R02340, EC 4.2.1.20). Catalysed by tryptophan synthase alpha chain: D0T90_07985; tryptophan synthase beta chain: trpB.
* Indole => L-Tryptophan. L-Serine + Indole <=> L-Tryptophan + H2O (R00674, EC 4.2.1.20). Catalysed by tryptophan synthase alpha chain: D0T90_07985; tryptophan synthase beta chain: trpB.

[Compounds on the reference map, across all species]
Phosphoenolpyruvate; L-Tryptophan; L-Phenylalanine; L-Tyrosine; Anthranilate; 5-Phospho-alpha-D-ribose 1-diphosphate; Phenylpyruvate; 3,4-Dihydroxybenzoate; Chorismate; Prephenate; D-Erythrose 4-phosphate; Quinate; D-Fructose 1,6-bisphosphate; L-Aspartate 4-semialdehyde; Indole; Shikimate; 3-Hydroxybenzoate; L-Arogenate; 3-Dehydroquinate; D-Fructose 1-phosphate; 3-(4-Hydroxyphenyl)pyruvate; 5-O-(1-Carboxyvinyl)-3-phosphoshikimate; 1-(2-Carboxyphenylamino)-1-deoxy-D-ribulose 5-phosphate; 3-Dehydroshikimate; Shikimate 3-phosphate; Indoleglycerol phosphate; N-(5-Phospho-D-ribosyl)anthranilate; 2-Dehydro-3-deoxy-D-arabino-heptonate 7-phosphate; 6-Deoxy-5-ketofructose 1-phosphate; 2-Amino-3,7-dideoxy-D-threo-hept-6-ulosonic acid; L-Homophenylalanine; 2-Oxo-4-phenylbutyric acid; 2-Benzylmalic acid; 3-Benzylmalic acid; (4R,5R)-4,5-Dihydroxycyclohexa-1(6),2-diene-1-carboxylate

Name of this pathway: Phenylalanine, tyrosine and tryptophan biosynthesis - Neisseria animalis
KEGG pathway naq00400
Class: Metabolism > Amino acid metabolism

[Modules complete in this genome]
* Shikimate pathway, phosphoenolpyruvate + erythrose-4P => chorismate (M00022)
* Tryptophan biosynthesis, chorismate => tryptophan (M00023)
* Phenylalanine biosynthesis, chorismate => phenylpyruvate => phenylalanine (M00024)
* Tyrosine biosynthesis, chorismate => HPP => tyrosine (M00025)

[Related pathways]
* Glycolysis / Gluconeogenesis; Pentose phosphate pathway; Ubiquinone and other terpenoid-quinone biosynthesis; Tyrosine metabolism; Phenylalanine metabolism; Benzoate degradation; Tryptophan metabolism; Carbon fixation by Calvin cycle; Folate biosynthesis
